# Cobalamin transport and metabolism - Myroides profundi
KEGG pathway mpw04980
Organism: Myroides profundi (Prokaryotes > Bacteria > Bacteroidota > Myroides)
Derived from the reference map by orthology, which does not show that the pathway is active here.
Class: Organismal Systems > Digestive system

Interactions and regulation (reference wiring, genes placed by orthology):
* Key: -> activation, -| inhibition, => induced expression, =| repressed expression, --- binding, -+- dissociation, ..> indirect effect, -/- lost interaction, ... state change.
* MPR_0789 [MMAB] -> Cob(II)alamin (binding/association)
* Cobamide coenzyme -> MPR_0745 [MUT]/MPR_0746 [MUT]
* Cobamide coenzyme --- MPR_0924 [MMAA]
* MPR_0924 [MMAA] --- MPR_0745 [MUT]/MPR_0746 [MUT]

Genes:
* MPR_0789: cobalamin adenosyltransferase [K00798; EC 2.5.1.17]
* MPR_0924: LAO/AO transport system kinase [K07588; EC 3.6.5.-]
* MPR_0745: methylmalonyl-CoA mutase [K01847; EC 5.4.99.2]
* MPR_0746: methylmalonyl-CoA mutase [K01847; EC 5.4.99.2]
* MPR_0302: 5-methyltetrahydrofolate--homocysteine methyltransferase [K00548; EC 2.1.1.13]
